Inorganic Ion Transport and Metabolism in Clostridium bornimense type strain M2 40
Subsystem of EMBL GEMs Clostridium bornimense type strain M2 40, a genome-scale metabolic model of Clostridium bornimense type strain M2 40. It holds 32 reactions and 19 genes.
The model file names no subsystems; reactions are grouped by the subsystem or pathway that their identifiers have in BiGG, VMH, KEGG or MetaCyc, so a group may be only a fragment of its pathway.

1. Calcium / sodium antiporter (1:1) (CAt6pp)
   Calcium [cytosol] + Sodium [periplasm] <=> Sodium [cytosol] + Calcium [periplasm]
   Genes: WP_044036100.1

2. Chloride transport out via proton antiport (2:1) (periplasm) (CLt3_2pp)
   H+ [cytosol] + 2 Chloride [periplasm] => 2 Chloride [cytosol] + H+ [periplasm]
   Genes: WP_044039539.1

3. Cuprous Oxidase (Cu+1) (CU1Opp), EC 1.16.3
   4 Cu+ + 4 H+ + O2 => 4 Cu2+ + 2 H2O  (periplasm)
   Genes: WP_044036063.1

4. Copper transport in via permease (no H+) (CU2tpp)
   Cu2+ [periplasm] => Cu2+ [cytosol]
   Genes: WP_044039243.1 or WP_044040502.1

5. Fe-enterobactin transport via ABC system (periplasm) (FEENTERabcpp), EC 3.6.3.34
   ATP [cytosol] + H2O [cytosol] + Fe-enterobactin [periplasm] => ADP [cytosol] + Fe-enterobactin [cytosol] + H+ [cytosol] + Phosphate [cytosol]

6. Fe-enterobactin reduction (Fe(III)-unloading) (FEENTERR3)
   2 Fe-enterobactin + Reduced riboflavin => 2 Enterochelin + 2 Fe2+ + 2 H+ + Riboflavin  (cytosol)

7. Iron (Fe+2) transport out via proton antiport (periplasm) (FE2t3pp)
   Fe2+ [cytosol] + H+ [periplasm] => H+ [cytosol] + Fe2+ [periplasm]
   Genes: WP_044036884.1

8. Iron (II) transport via ABC system (periplasm) (FE2abcpp)
   ATP [cytosol] + H2O [cytosol] + Fe2+ [periplasm] => ADP [cytosol] + Fe2+ [cytosol] + H+ [cytosol] + Phosphate [cytosol]
   Genes: WP_084485603.1

9. Iron (+2) transport in via permease (no H+) (FE2tpp)
   Fe2+ [periplasm] => Fe2+ [cytosol]
   Genes: WP_044039243.1 or WP_044040502.1

10. Ferroxidase (FEROpp), EC 1.16.3.1
   4 Fe2+ + 4 H+ + O2 => 4 Fe3+ + 2 H2O  (periplasm)
   Genes: WP_044036063.1

11. Enterochelin transport (secretion periplasm) (FEENTERtex)
   Enterochelin [periplasm] + H+ [periplasm] => H+ [cytosol] + Enterochelin [extracellular space]

12. Potassium transport in via proton symport (periplasm) (Kt2pp)
   H+ [periplasm] + Potassium [periplasm] => H+ [cytosol] + Potassium [cytosol]
   Genes: WP_044037212.1

13. Magnesium (Mg+2) ABC transporter (ubtake, periplasm) (MG2uabcpp), EC 3.6.3.2
   ATP [cytosol] + H2O [cytosol] + Magnesium [periplasm] => ADP [cytosol] + H+ [cytosol] + Magnesium [cytosol] + Phosphate [cytosol]
   Genes: WP_044036825.1 or WP_044037356.1

14. Molybdate transport via ABC system (periplasm) (MOBDabcpp), EC 3.6.3.29
   ATP [cytosol] + H2O [cytosol] + Molybdate [periplasm] => ADP [cytosol] + H+ [cytosol] + Molybdate [cytosol] + Phosphate [cytosol]
   Genes: WP_044040092.1 and WP_044040093.1 and WP_044040094.1 and WP_044040095.1

15. Nitrious oxide transport (diffusion) (N2Otpp)
   Nitrous oxide [periplasm] <=> Nitrous oxide [cytosol]
   Genes: none (spontaneous)

16. Ammonia reversible transport (periplasm) (NH4tpp)
   Ammonium [periplasm] <=> Ammonium [cytosol]
   Genes: none (spontaneous)

17. Nitrate transport in via nitrite antiport (periplasm) (NO3t7pp)
   Nitrite [cytosol] + Nitrate [periplasm] => Nitrate [cytosol] + Nitrite [periplasm]

18. O2 transport via diffusion (periplasm) (O2tpp)
   O2 [periplasm] <=> O2 [cytosol]
   Genes: none (spontaneous)

19. Sulfate transport in via proton symport (periplasm to cytoplasm) (SO4t2pp)
   H+ [periplasm] + Sulfate [periplasm] => H+ [cytosol] + Sulfate [cytosol]
   Genes: WP_044036852.1

20. Sulfate transport via ABC system (periplasm) (SULabcpp), EC 3.6.3.25
   ATP [cytosol] + H2O [cytosol] + Sulfate [periplasm] => ADP [cytosol] + H+ [cytosol] + Phosphate [cytosol] + Sulfate [cytosol]
   Genes: WP_044040092.1 and WP_044040093.1 and WP_044040094.1 and WP_044040095.1

21. Thiosulfate transport via ABC system (periplasm) (TSULabcpp), EC 3.6.3.25
   ATP [cytosol] + H2O [cytosol] + Thiosulfate [periplasm] => ADP [cytosol] + H+ [cytosol] + Phosphate [cytosol] + Thiosulfate [cytosol]
   Genes: WP_044040092.1 and WP_044040093.1 and WP_044040094.1 and WP_044040095.1

22. Cadmium (Cd+2) transport out via proton antiport (periplasm) (CD2t3pp)
   Cadmium [cytosol] + H+ [periplasm] => H+ [cytosol] + Cadmium [periplasm]
   Genes: WP_044036884.1

23. Cadmium (+2) transport in via permease (no H+) (CD2tpp)
   Cadmium [periplasm] => Cadmium [cytosol]
   Genes: WP_044039243.1 or WP_044040502.1

24. Cobalt (Co+2) transport out via proton antiport (periplasm) (COBALT2t3pp)
   Co2+ [cytosol] + H+ [periplasm] => H+ [cytosol] + Co2+ [periplasm]
   Genes: WP_044036884.1

25. Cobalt transport in via permease (no H+) (COBALT2tpp)
   Co2+ [periplasm] => Co2+ [cytosol]
   Genes: WP_044039243.1 or WP_044040502.1

26. Manganese (Mn+2) transport out via proton antiport (periplasm) (MN2t3pp)
   Mn2+ [cytosol] + H+ [periplasm] => H+ [cytosol] + Mn2+ [periplasm]
   Genes: WP_044036884.1

27. Manganese transport in via permease (no H+) (MN2tpp)
   Mn2+ [periplasm] => Mn2+ [cytosol]
   Genes: WP_044039243.1 or WP_044040502.1

28. Nickle (Ni+2) transport out via proton antiport (periplasm) (NI2t3pp)
   Nickel [cytosol] + H+ [periplasm] => H+ [cytosol] + Nickel [periplasm]
   Genes: WP_044036884.1

29. Nickel transport via ABC system (uptake, periplasm) (NI2uabcpp), EC 3.6.3.24
   ATP [cytosol] + H2O [cytosol] + Nickel [periplasm] => ADP [cytosol] + H+ [cytosol] + Nickel [cytosol] + Phosphate [cytosol]
   Genes: WP_044036001.1 and WP_044036003.1 and WP_051483635.1

30. Zinc (Zn+2) ABC transporter, efflux (periplasm) (ZN2abcpp), EC 3.6.3.5
   ATP [cytosol] + H2O [cytosol] + Zinc [cytosol] => ADP [cytosol] + H+ [cytosol] + Phosphate [cytosol] + Zinc [periplasm]
   Genes: WP_044035696.1

31. Zinc transport in via permease (no H+) (ZN2tpp)
   Zinc [periplasm] => Zinc [cytosol]
   Genes: WP_044039243.1 or WP_044040502.1

32. Zinc (Zn+2) transport out via proton antiport (periplasm) (ZN2t3pp)
   Zinc [cytosol] + H+ [periplasm] => H+ [cytosol] + Zinc [periplasm]
   Genes: WP_044036884.1

Genes: WP_044036100.1, WP_044036884.1, WP_044039243.1, WP_044040502.1, WP_044039539.1, WP_044036063.1, WP_084485603.1, WP_044037212.1, WP_044036825.1, WP_044037356.1, WP_044040092.1, WP_044040093.1, WP_044040094.1, WP_044040095.1, WP_044036001.1, WP_044036003.1, WP_051483635.1, WP_044036852.1, WP_044035696.1